MapMan bin: Protein modification > phosphorylation > protein kinase (VPS15)
Species: Chenopodium quinoa
Database: MapMan bin assignment (MapMan store resource 546)
Identifier: 18.4.18
Parent bin: Protein modification > phosphorylation

Genes assigned to this bin (2):
- aur62010880-ra
- aur62021393-ra
